AGORA2 Scardovia wiggsiae F0424: Fatty acid synthesis
Organism: Scardovia wiggsiae F0424
59 reactions and 3 genes.

1. 3-methylbutanoyl-ACPmalonyl-[acyl-carrier-protein] C-acyltransferase (decarboxylating), EC 2.3.1.41
   3-methylbutanoyl-ACP,isovaleryl-ACP + H+ + Malonyl-[acyl-carrier protein] → 5-methyl-3-oxo-hexanoyl-ACP + acyl carrier protein + CO2  (cytosol)

2. 5-methyl-3-oxo-hexanoyl-ACPNADP+ oxidoreductase, EC 1.1.1.100
   5-methyl-3-oxo-hexanoyl-ACP + H+ + NADPH ⇌ 5-methyl-3-hydroxy-hexanoyl-ACP + NADP+  (cytosol)

3. 5-methyl-3-hydroxy-hexanoyl-ACP hydro-lyase, EC 4.2.1.59
   5-methyl-3-hydroxy-hexanoyl-ACP → 5-methyl-trans-hex-2-enoyl-ACP + H2O  (cytosol)

4. 5mthex2eACP[c][e]:nad[c]P+ oxidoreductase (A-specific), EC 1.3.1.10
   5-methyl-trans-hex-2-enoyl-ACP + H+ + NADPH → 5-methyl-hexanoyl-ACP + NADP+  (cytosol)

5. 5-methyl-hexanoyl-ACPmalonyl-[acyl-carrier-protein] C-acyltransferase (decarboxylating), EC 2.3.1.41
   5-methyl-hexanoyl-ACP + H+ + Malonyl-[acyl-carrier protein] → 7-methyl-3-oxo-octanoyl-ACP + acyl carrier protein + CO2  (cytosol)

6. 7-methyl-3-oxo-octanoyl-ACPNADP+ oxidoreductase, EC 1.1.1.100
   7-methyl-3-oxo-octanoyl-ACP + H+ + NADPH ⇌ 7-methyl-3-hydroxy-octanoyl-ACP + NADP+  (cytosol)

7. 7-methyl-3-hydroxy-octanoyl-ACP hydro-lyase, EC 4.2.1.59
   7-methyl-3-hydroxy-octanoyl-ACP → 7-methyl-trans-oct-2-enoyl-ACP + H2O  (cytosol)

8. 7mtoct2eACP[c][e]:nad[c]P+ oxidoreductase (A-specific), EC 1.3.1.10
   7-methyl-trans-oct-2-enoyl-ACP + H+ + NADPH → 7-methyl-octanoyl-ACP + NADP+  (cytosol)

9. 7-methyl-octanoyl-ACPmalonyl-[acyl-carrier-protein] C-acyltransferase (decarboxylating), EC 2.3.1.41
   7-methyl-octanoyl-ACP + H+ + Malonyl-[acyl-carrier protein] → 9-methyl-3-oxo-decanoyl-ACP + acyl carrier protein + CO2  (cytosol)

10. 9-methyl-3-oxo-decanoyl-ACPNADP+ oxidoreductase, EC 1.1.1.100
   9-methyl-3-oxo-decanoyl-ACP + H+ + NADPH ⇌ 9-methyl-3-hydroxy-decanoyl-ACP + NADP+  (cytosol)

11. 9-methyl-3-hydroxy-decanoyl-ACP hydro-lyase, EC 4.2.1.59
   9-methyl-3-hydroxy-decanoyl-ACP → 9-methyl-trans-dec-2-enoyl-ACP + H2O  (cytosol)

12. 9mtdec2eACP[c][e]:nad[c]P+ oxidoreductase (A-specific, EC 1.3.1.10
   9-methyl-trans-dec-2-enoyl-ACP + H+ + NADPH → 9-methyl-decanoyl-ACP + NADP+  (cytosol)

13. 9-methyl-decanoyl-ACPmalonyl-[acyl-carrier-protein] C-acyltransferase (decarboxylating), EC 2.3.1.41
   9-methyl-decanoyl-ACP + H+ + Malonyl-[acyl-carrier protein] → 11-methyl-3-oxo-dodecanoyl-ACP + acyl carrier protein + CO2  (cytosol)

14. 11-methyl-3-oxo-dodecanoyl-ACPNADP+ oxidoreductase, EC 1.1.1.100
   11-methyl-3-oxo-dodecanoyl-ACP + H+ + NADPH ⇌ 11-methyl-3-hydroxy-dodecanoyl-ACP + NADP+  (cytosol)

15. 11-methyl-3-hydroxy-dodecanoyl-ACP hydro-lyase, EC 4.2.1.59
   11-methyl-3-hydroxy-dodecanoyl-ACP → 11-methyl-trans-dodec-2-enoyl-ACP + H2O  (cytosol)

16. 11mtddec2eACP[c][e]:nad[c]P+ oxidoreductase (A-specific), EC 1.3.1.10
   11-methyl-trans-dodec-2-enoyl-ACP + H+ + NADPH → 11-methyl-dodecanoyl-ACP + NADP+  (cytosol)

17. 11-methyl-dodecanoyl-ACPmalonyl-[acyl-carrier-protein] C-acyltransferase (decarboxylating), EC 2.3.1.41
   11-methyl-dodecanoyl-ACP + H+ + Malonyl-[acyl-carrier protein] → 13-methyl-3-oxo-tetra-decanoyl-ACP + acyl carrier protein + CO2  (cytosol)

18. 13-methyl-3-oxo-tetra-decanoyl-ACPNADP+ oxidoreductase, EC 1.1.1.100
   13-methyl-3-oxo-tetra-decanoyl-ACP + H+ + NADPH ⇌ 13-methyl-3-hydroxy-tetra-decanoyl-ACP + NADP+  (cytosol)

19. 13-methyl-3-hydroxy-tetra-decanoyl-ACP hydro-lyase, EC 4.2.1.59
   13-methyl-3-hydroxy-tetra-decanoyl-ACP → 13-methyl-trans-tetra-dec-2-enoyl-ACP + H2O  (cytosol)

20. 13mtmrs2eACP[c][e]:nad[c]P+ oxidoreductase (A-specific), EC 1.3.1.10
   13-methyl-trans-tetra-dec-2-enoyl-ACP + H+ + NADPH → 13-methyl-tetra-decanoyl-ACP + NADP+  (cytosol)

21. 13-methyl-tetra-decanoyl-ACPmalonyl-[acyl-carrier-protein] C-acyltransferase (decarboxylating), EC 2.3.1.41
   13-methyl-tetra-decanoyl-ACP + H+ + Malonyl-[acyl-carrier protein] → 15-methyl-3-oxo-hexa-decanoyl-ACP + acyl carrier protein + CO2  (cytosol)

22. 15-methyl-3-oxo-hexa-decanoyl-ACPNADP+ oxidoreductase, EC 1.1.1.100
   15-methyl-3-oxo-hexa-decanoyl-ACP + H+ + NADPH ⇌ 15-methyl-3-hydroxy-hexa-decanoyl-ACP + NADP+  (cytosol)

23. 15-methyl-3-hydroxy-hexa-decanoyl-ACP hydro-lyase, EC 4.2.1.59
   15-methyl-3-hydroxy-hexa-decanoyl-ACP → 15-methyl-trans-hexa-dec-2-enoyl-ACP + H2O  (cytosol)

24. 15mtpalm2eACP[c][e]:nad[c]P+ oxidoreductase (A-specific), EC 1.3.1.10
   15-methyl-trans-hexa-dec-2-enoyl-ACP + H+ + NADPH → 15-methyl-hexa-decanoyl-ACP + NADP+  (cytosol)

25. 4-methyl-3-oxo-hexanoyl-ACPmalonyl-[acyl-carrier-protein] C-acyltransferase (decarboxylating), EC 2.3.1.41
   2-methylbutanoyl-ACP,2-methylbutyryl-ACP + H+ + Malonyl-[acyl-carrier protein] → 4-methyl-3-oxo-hexanoyl-ACP + acyl carrier protein + CO2  (cytosol)

26. 4-methyl-3-oxo-hexanoyl-ACPNADP+ oxidoreductase, EC 1.1.1.100
   4-methyl-3-oxo-hexanoyl-ACP + H+ + NADPH ⇌ 4-methyl-3-hydroxy-hexanoyl-ACP + NADP+  (cytosol)

27. 4-methyl-3-hydroxy-hexanoyl-ACP hydro-lyase, EC 4.2.1.59
   4-methyl-3-hydroxy-hexanoyl-ACP → 4-methyl-trans-hex-2-enoyl-ACP + H2O  (cytosol)

28. 4mthex2eACP[c][e]:nad[c]P+ oxidoreductase (A-specific), EC 1.3.1.10
   4-methyl-trans-hex-2-enoyl-ACP + H+ + NADPH → 4-methyl-hexanoyl-ACP + NADP+  (cytosol)

29. 4-methyl-hexanoyl-ACPmalonyl-[acyl-carrier-protein] C-acyltransferase (decarboxylating), EC 2.3.1.41
   4-methyl-hexanoyl-ACP + H+ + Malonyl-[acyl-carrier protein] → 6-methyl-3-oxo-octanoyl-ACP + acyl carrier protein + CO2  (cytosol)

30. 6-methyl-3-oxo-octanoyl-ACPNADP+ oxidoreductase, EC 1.1.1.100
   6-methyl-3-oxo-octanoyl-ACP + H+ + NADPH ⇌ 6-methyl-3-hydroxy-octanoyl-ACP + NADP+  (cytosol)

31. 6-methyl-3-hydroxy-octanoyl-ACP hydro-lyase, EC 4.2.1.59
   6-methyl-3-hydroxy-octanoyl-ACP → 6-methyl-trans-oct-2-enoyl-ACP + H2O  (cytosol)

32. 6mtoct2eACP[c][e]:nad[c]P+ oxidoreductase (A-specific), EC 1.3.1.10
   6-methyl-trans-oct-2-enoyl-ACP + H+ + NADPH → 6-methyl-octanoyl-ACP + NADP+  (cytosol)

33. 6-methyl-octanoyl-ACPmalonyl-[acyl-carrier-protein] C-acyltransferase (decarboxylating), EC 2.3.1.41
   6-methyl-octanoyl-ACP + H+ + Malonyl-[acyl-carrier protein] → 8-methyl-3-oxo-decanoyl-ACP + acyl carrier protein + CO2  (cytosol)

34. 8-methyl-3-oxo-decanoyl-ACPNADP+ oxidoreductase, EC 1.1.1.100
   8-methyl-3-oxo-decanoyl-ACP + H+ + NADPH ⇌ 8-methyl-3-hydroxy-decanoyl-ACP + NADP+  (cytosol)

35. 8-methyl-3-hydroxy-decanoyl-ACP hydro-lyase, EC 4.2.1.59
   8-methyl-3-hydroxy-decanoyl-ACP → 8-methyl-trans-dec-2-enoyl-ACP + H2O  (cytosol)

36. 8mtdec2eACP[c][e]:nad[c]P+ oxidoreductase (A-specific), EC 1.3.1.10
   8-methyl-trans-dec-2-enoyl-ACP + H+ + NADPH → 8-methyl-decanoyl-ACP + NADP+  (cytosol)

37. 8-methyl-decanoyl-ACPmalonyl-[acyl-carrier-protein] C-acyltransferase (decarboxylating), EC 2.3.1.41
   8-methyl-decanoyl-ACP + H+ + Malonyl-[acyl-carrier protein] → 10-methyl-3-oxo-dodecanoyl-ACP + acyl carrier protein + CO2  (cytosol)

38. 10-methyl-3-oxo-dodecanoyl-ACPNADP+ oxidoreductase, EC 1.1.1.100
   10-methyl-3-oxo-dodecanoyl-ACP + H+ + NADPH ⇌ 10-methyl-3-hydroxy-dodecanoyl-ACP + NADP+  (cytosol)

39. 10-methyl-3-hydroxy-dodecanoyl-ACP hydro-lyase, EC 4.2.1.59
   10-methyl-3-hydroxy-dodecanoyl-ACP → 10-methyl-trans-dodec-2-enoyl-ACP + H2O  (cytosol)

40. 10mtddec2eACP[c][e]:nad[c]P+ oxidoreductase (A-specific), EC 1.3.1.10
   10-methyl-trans-dodec-2-enoyl-ACP + H+ + NADPH → 10-methyl-dodecanoyl-ACP + NADP+  (cytosol)

41. 10-methyl-dodecanoyl-ACPmalonyl-[acyl-carrier-protein] C-acyltransferase (decarboxylating), EC 2.3.1.41
   10-methyl-dodecanoyl-ACP + H+ + Malonyl-[acyl-carrier protein] → 12-methyl-3-oxo-tetra-decanoyl-ACP + acyl carrier protein + CO2  (cytosol)

42. 12-methyl-3-oxo-tetra-decanoyl-ACPNADP+ oxidoreductase, EC 1.1.1.100
   12-methyl-3-oxo-tetra-decanoyl-ACP + H+ + NADPH ⇌ 12-methyl-3-hydroxy-tetra-decanoyl-ACP + NADP+  (cytosol)

43. 12-methyl-3-hydroxy-tetra-decanoyl-ACP hydro-lyase, EC 4.2.1.59
   12-methyl-3-hydroxy-tetra-decanoyl-ACP → 12-methyl-trans-tetra-dec-2-enoyl-ACP + H2O  (cytosol)

44. 12mtmrs2eACP[c][e]:nad[c]P+ oxidoreductase (A-specific), EC 1.3.1.10
   12-methyl-trans-tetra-dec-2-enoyl-ACP + H+ + NADPH → 12-methyl-tetra-decanoyl-ACP + NADP+  (cytosol)

45. 12-methyl-tetra-decanoyl-ACPmalonyl-[acyl-carrier-protein] C-acyltransferase (decarboxylating), EC 2.3.1.41
   12-methyl-tetra-decanoyl-ACP + H+ + Malonyl-[acyl-carrier protein] → 14-methyl-3-oxo-hexa-decanoyl-ACP + acyl carrier protein + CO2  (cytosol)

46. 14-methyl-3-oxo-hexa-decanoyl-ACPNADP+ oxidoreductase, EC 1.1.1.100
   14-methyl-3-oxo-hexa-decanoyl-ACP + H+ + NADPH ⇌ 14-methyl-3-hydroxy-hexa-decanoyl-ACP + NADP+  (cytosol)

47. 14-methyl-3-hydroxy-hexa-decanoyl-ACP hydro-lyase, EC 4.2.1.59
   14-methyl-3-hydroxy-hexa-decanoyl-ACP → 14-methyl-trans-hexa-dec-2-enoyl-ACP + H2O  (cytosol)

48. 14mtpalm2eACP[c][e]:nad[c]P+ oxidoreductase (A-specific), EC 1.3.1.10
   14-methyl-trans-hexa-dec-2-enoyl-ACP + H+ + NADPH → 14-methyl-hexa-decanoyl-ACP + NADP+  (cytosol)

49. Fatty-Acid- Coenzyme A Ligase (Tetradecanoate), EC 6.2.1.3
   ATP + CoA + tetradecanoate (n-C14:0) → AMP + Diphosphate + Tetradecanoyl-CoA (n-C14:0CoA)  (cytosol)
   Genes: HMPREF9156_RS0102490 or HMPREF9156_RS0102510 or HMPREF9156_RS0102960

50. C160 Fatty Acid Activation, EC 6.2.1.3
   ATP + CoA + Hexadecanoate (n-C16:0) → AMP + Palmitoyl-CoA (n-C16:0CoA) + Diphosphate  (cytosol)
   Genes: HMPREF9156_RS0102490 or HMPREF9156_RS0102510 or HMPREF9156_RS0102960

51. Fatty-Acid- Coenzyme A Ligase (Hexadecenoate)
   ATP + CoA + Hexadecenoate (n-C16:1) ⇌ AMP + Hexadecenoyl-CoA (n-C16:1CoA) + Diphosphate  (cytosol)
   Genes: HMPREF9156_RS0102490 or HMPREF9156_RS0102960 or HMPREF9156_RS0102510

52. C180 Fatty Acid Activation, EC 6.2.1.3
   ATP + CoA + octadecanoate (n-C18:0) → AMP + Diphosphate + Stearoyl-CoA (n-C18:0CoA)  (cytosol)
   Genes: HMPREF9156_RS0102490 or HMPREF9156_RS0102510 or HMPREF9156_RS0102960

53. C181 Fatty Acid Activation, EC 6.2.1.3
   ATP + CoA + octadecenoate (n-C18:1) → AMP + Octadecenoyl-CoA (n-C18:1CoA) + Diphosphate  (cytosol)
   Genes: HMPREF9156_RS0102510 or HMPREF9156_RS0102960 or HMPREF9156_RS0102490

54. fatty-acid--CoA ligase (ANTEISO15), EC 6.2.1.3
   ATP + CoA + Fatty acid (Anteiso-C15:0) ⇌ fa4coa,Anteiso-C15:0 CoA Anteisopentadecanoyl-CoA + AMP + Diphosphate  (cytosol)
   Genes: HMPREF9156_RS0102490 or HMPREF9156_RS0102960 or HMPREF9156_RS0102510

55. fatty-acid--CoA ligase (ANTEISO17), EC 6.2.1.3
   ATP + CoA + Fatty acid (Anteiso-C17:0) ⇌ fa12coa,Anteiso-C17:0 CoA Anteisoheptadecanoyl-CoA + AMP + Diphosphate  (cytosol)
   Genes: HMPREF9156_RS0102960 or HMPREF9156_RS0102510 or HMPREF9156_RS0102490

56. fatty-acid--CoA ligase (ISO14), EC 6.2.1.3
   ATP + CoA + Fatty acid (Iso-C14:0) ⇌ AMP + fa1coa,Iso-C14:0 CoA Isotetradecanoyl-CoA + Diphosphate  (cytosol)
   Genes: HMPREF9156_RS0102510 or HMPREF9156_RS0102960 or HMPREF9156_RS0102490

57. fatty-acid--CoA ligase (ISO15), EC 6.2.1.3
   ATP + CoA + Fatty acid (Iso-C15:0) ⇌ AMP + fa3coa,Iso-C15:0 CoA Isopentadecanoyl-CoA + Diphosphate  (cytosol)
   Genes: HMPREF9156_RS0102490 or HMPREF9156_RS0102960 or HMPREF9156_RS0102510

58. fatty-acid--CoA ligase (ISO16), EC 6.2.1.3
   ATP + CoA + Fatty acid (iso-C16:0) ⇌ AMP + fa6coa,Iso-C16:0 CoA Isohexadecanoyl-CoA + Diphosphate  (cytosol)
   Genes: HMPREF9156_RS0102960 or HMPREF9156_RS0102510 or HMPREF9156_RS0102490

59. fatty-acid--CoA ligase (ISO17), EC 6.2.1.3
   ATP + CoA + Fatty acid (Iso-C17:0) ⇌ AMP + fa11coa, Iso-C17:0 CoA Isoheptadecanoyl-CoA + Diphosphate  (cytosol)
   Genes: HMPREF9156_RS0102490 or HMPREF9156_RS0102510 or HMPREF9156_RS0102960

Genes: HMPREF9156_RS0102490, HMPREF9156_RS0102510, HMPREF9156_RS0102960